# Endocytosis - Ailuropoda melanoleuca (giant panda)
KEGG pathway aml04144
Organism: Ailuropoda melanoleuca (giant panda) (Eukaryotes > Animals > Mammals > Carnivora)
Derived from the reference map by orthology, which does not show that the pathway is active here.
Class: Cellular Processes > Transport and catabolism

Interactions and regulation (reference wiring, genes placed by orthology)
TGFBR1/TGFBR2 phosphorylates SMAD3/SMAD2.
The complex of SH3KBP1 + SH3GL1 group (SH3GL1, SH3GL2, SH3GLB2, SH3GLB1, 100467513 [SH3GL]) + CBL/CBLB/CBLC binds PDGFRA group (PDGFRA, FGFR2, FGFR3, FGFR4, IGF1R).
The complex of EPN1/EPN2/EPN3 + EPS15 binds PDGFRA group.
The complex of CLTA group (CLTA, CLTB, CLTC, CLTCL1) + AP2A1 group (AP2A1, AP2A2, AP2B1, AP2M1, AP2S1) binds EHD2.
CBL group (CBL, CBLB, CBLC, NEDD4, NEDD4L, MDM2, TRAF6, RNF41, ITCH, SMURF1, SMURF2, WWP1) ubiquitinates PDGFRA group.
The complex of LDLRAP1 + DAB2 binds LDLR.
The complex of GRK7 group (GRK7, GRK1, GRK2, GRK3, GRK4, GRK6, GRK5) + ARRB2/ARRB1 phosphorylates CXCR2 group (CXCR2, CXCR4, 100465045 [CCR5], 100470159 [CXCR1]).
RHOA binds IL2RA/IL2RB/IL2RG.
SRC phosphorylates CAV1/CAV2/CAV3.
EHD3 binds RBSN.
RBSN binds RAB4A and EHD1.
RAB4A binds RUFY1.
EHD1 binds RAB11FIP5/RAB11FIP1/RAB11FIP2.
RAB11FIP5/RAB11FIP1/RAB11FIP2 binds RAB11A/RAB11B.
VPS45 binds RBSN.
CHMP5 binds VPS4A/VPS4B.
VPS4A/VPS4B binds VTA1.
CHMP7 binds CHMP4C/CHMP4A/CHMP4B.
CHMP4C/CHMP4A/CHMP4B binds PDCD6IP.
CHMP1B/CHMP1A binds the complex of VPS4A/VPS4B + VTA1 and CHMP2A/CHMP2B.
HGS binds STAM2/STAM.
MVB12A/MVB12B binds PDCD6IP.

Genes
TGFB2 (100463584): transforming growth factor beta-2-like [K13376]
TGFB3 (100475861): transforming growth factor beta-3-like [K13377]
TGFBR1 (100475698): TGF-beta receptor type-1-like [K04674; EC 2.7.11.30]
TGFBR2 (100482939): transforming growth factor, beta receptor II (70/80kDa) [K04388; EC 2.7.11.30]
ZFYVE16 (100471840): zinc finger, FYVE domain containing 16 [K04679]
ZFYVE9 (100468813): zinc finger, FYVE domain containing 9 [K04679]
PML (100475070): probable transcription factor PML-like [K10054; EC 2.3.2.-]
SMAD3 (100479304): mothers against decapentaplegic homolog 3-like [K04500, K23605]
SMAD2 (100467069): SMAD family member 2 [K04500]
TFRC (100478898): transferrin receptor protein 1-like [K06503]
FLT1 (100483462): fms-related tyrosine kinase 1 (vascular endothelial growth factor/vascular permeability factor receptor) [K05096; EC 2.7.10.1]
KDR (100484938): kinase insert domain receptor (a type III receptor tyrosine kinase) [K05098; EC 2.7.10.1]
PDGFRA (100464991): platelet-derived growth factor receptor, alpha polypeptide [K04363; EC 2.7.10.1]
FGFR2 (100468267): fibroblast growth factor receptor 2 [K05093; EC 2.7.10.1]
FGFR3 (100481826): fibroblast growth factor receptor 3-like [K05094; EC 2.7.10.1]
FGFR4 (100477678): fibroblast growth factor receptor 4 [K05095; EC 2.7.10.1]
IGF1R (100471374): insulin-like growth factor 1 receptor [K05087; EC 2.7.10.1]
MET (100480742): hepatocyte growth factor receptor-like [K05099; EC 2.7.10.1]
NTRK1 (100474165): neurotrophic tyrosine kinase, receptor, type 1 [K03176; EC 2.7.10.1]
ERBB3 (100468735): v-erb-b2 erythroblastic leukemia viral oncogene homolog 3 (avian) [K05084; EC 2.7.10.1]
ERBB4 (100470612): v-erb-a erythroblastic leukemia viral oncogene homolog 4 (avian) [K05085; EC 2.7.10.1]
KIT (100465243): mast/stem cell growth factor receptor-like [K05091; EC 2.7.10.1]
RET (100467317): ret proto-oncogene [K05126; EC 2.7.10.1]
CSF1R (100472252): macrophage colony-stimulating factor 1 receptor-like [K05090; EC 2.7.10.1]
DNM1L (100474116): dynamin 1-like [K01528; EC 3.6.5.5]
DNM1 (100470165): dynamin 1 [K01528; EC 3.6.5.5]
DNM2 (100466002): dynamin-2-like [K01528, K23484; EC 3.6.5.5, 3.6.5.5]
ARF6 (100473890): uncharacterized LOC100473890 [K07941]
PIP5K1B (100472550): phosphatidylinositol-4-phosphate 5-kinase, type I, beta [K00889; EC 2.7.1.68]
PIP5K1C (100476738): phosphatidylinositol-4-phosphate 5-kinase, type I, gamma [K00889; EC 2.7.1.68]
PIP5K1A (100478325): putative PIP5K1A and PSMD4-like protein-like [K00889; EC 2.7.1.68]
PIP5KL1 (100468652): phosphatidylinositol-4-phosphate 5-kinase-like protein 1-like [K13712; EC 2.7.1.68]
PLD2 (100477588): phospholipase D2 [K01115; EC 3.1.4.4]
PLD1 (100484111): protein kinase C substrate 80K-H [K01115; EC 3.1.4.4]
CLTA (100474128): clathrin light chain A-like [K04644]
CLTB (100484018): clathrin light chain B-like [K04645]
CLTC (100464757): clathrin heavy chain 1-like [K04646]
CLTCL1 (100467417): clathrin, heavy chain-like 1 [K04646]
AP2A1 (100466326): adaptor-related protein complex 2, alpha 1 subunit [K11824]
AP2A2 (100477769): AP-2 complex subunit alpha-2-like [K11824]
AP2B1 (100484452): AP-1 complex subunit beta-1-like [K11825]
AP2M1 (100472840): AP-2 complex subunit mu-like [K11826]
AP2S1 (100470875): AP-2 complex subunit sigma-like [K11827]
EHD2 (100483750): EH-domain containing 2 [K12469]
CBL (100470573): Cbl proto-oncogene, E3 ubiquitin protein ligase [K04707; EC 2.3.2.27]
CBLB (100473515): Cbl proto-oncogene, E3 ubiquitin protein ligase B [K04707, K22517; EC 2.3.2.27, 2.3.2.27]
CBLC (100478173): Cbl proto-oncogene, E3 ubiquitin protein ligase C [K04707; EC 2.3.2.27]
NEDD4 (100464254): e3 ubiquitin-protein ligase NEDD4-like [K10591; EC 2.3.2.26]
NEDD4L (100477591): neural precursor cell expressed, developmentally down-regulated 4-like, E3 ubiquitin protein ligase [K13305; EC 2.3.2.26]
MDM2 (100479481): e3 ubiquitin-protein ligase Mdm2-like [K06643; EC 2.3.2.27]
TRAF6 (100483216): TNF receptor-associated factor 6-like [K03175; EC 2.3.2.27]
RNF41 (100470672): ring finger protein 41 [K11981; EC 2.3.2.27]
ITCH (100480824): itchy E3 ubiquitin protein ligase [K05632; EC 2.3.2.26]
SMURF1 (100465094): SMAD specific E3 ubiquitin protein ligase 1 [K04678; EC 2.3.2.26]
SMURF2 (100473715): SMAD specific E3 ubiquitin protein ligase 2 [K04678; EC 2.3.2.26]
WWP1 (100475461): NEDD4-like E3 ubiquitin-protein ligase WWP1-like [K05633; EC 2.3.2.26]
SH3KBP1 (100471577): SH3-domain kinase binding protein 1 [K12470]
SH3GL1 (100463692): SH3-domain GRB2-like 1 [K11247]
100467513: endophilin-A3-like [K11247]
SH3GL2 (100463824): endophilin-A1-like [K11247]
SH3GLB2 (100464049): SH3-domain GRB2-like endophilin B2 [K11248, K21269]
SH3GLB1 (100465069): endophilin-B1-like [K11248]
EPN1 (100475259): epsin 1 [K12471]
EPN2 (100470699): epsin 2 [K12471]
EPN3 (100464358): epsin-3-like [K12471]
EPS15 (100472683): epidermal growth factor receptor substrate 15-like [K12472]
LDLR (100473450): low-density lipoprotein receptor-like [K12473]
LDLRAP1 (100475196): low density lipoprotein receptor adapter protein 1-like [K12474]
DAB2 (100484738): disabled homolog 2, mitogen-responsive phosphoprotein (Drosophila) [K12475]
100465045: c-C chemokine receptor type 5-like [K04180]
100470159: c-X-C chemokine receptor type 2-like [K04175]
CXCR2 (100470409): c-X-C chemokine receptor type 2-like [K05050]
CXCR4 (100468194): c-X-C chemokine receptor type 4-like [K04189]
100483960: proteinase-activated receptor 1-like [K03914]
ADRB2 (100474451): beta-2 adrenergic receptor-like [K04142]
ADRB3 (100469495): beta-3 adrenergic receptor-like [K04143]
GRK7 (100464147): G protein-coupled receptor kinase 7-like [K00909; EC 2.7.11.14]
GRK1 (100479760): rhodopsin kinase-like [K00909; EC 2.7.11.14]
GRK2 (100469854): beta-adrenergic receptor kinase 1-like [K00910; EC 2.7.11.15]
GRK3 (100475417): beta-adrenergic receptor kinase 2-like [K00910; EC 2.7.11.15]
GRK4 (100466557): G protein-coupled receptor kinase 4 [K08291; EC 2.7.11.16]
GRK6 (100478616): G protein-coupled receptor kinase 6 [K08291; EC 2.7.11.16]
GRK5 (100480732): G protein-coupled receptor kinase 5-like [K08291; EC 2.7.11.16]
ARRB2 (100478601): arrestin, beta 2 [K04439]
ARRB1 (100470249): arrestin, beta 1 [K04439]
SMAD6 (100484074): mothers against decapentaplegic homolog 6-like [K04677]
SMAD7 (100469766): mothers against decapentaplegic homolog 7-like [K04677, K19631]
IZUMO1R (100483055): probable folate receptor delta-like [K13649]
100482963: folate receptor alpha-like [K13649]
CAV1 (100480993): caveolin-1-like [K06278]
CAV2 (100481243): caveolin-2-like [K12958]
CAV3 (100473119): caveolin-3-like [K12959]
AIME-1906 (100483904): class I histocompatibility antigen [K06751]
AIME-152 (100476691): class I histocompatibility antigen, Aime-152 [K06751]
100466374: class I histocompatibility antigen [K06751]
IL2RA (100466247): uncharacterized LOC100466247 [K05068]
IL2RB (100478292): interleukin-2 receptor subunit beta-like [K05069]
IL2RG (100468126): cytokine receptor common subunit gamma-like [K05070]
SRC (100474271): v-src sarcoma (Schmidt-Ruppin A-2) viral oncogene homolog (avian) [K05704; EC 2.7.10.2]
HRAS (100473836): GTPase HRas-like [K02833]
RHOA (100476723): transforming protein RhoA-like [K04513]
HSPA8 (100468647): heat shock cognate 71 kDa protein-like [K03283]
100483310: heat shock 70 kDa protein 1-like [K03283]
100483558: heat shock 70 kDa protein 1-like [K03283]
HSPA2 (100470494): heat shock-related 70 kDa protein 2-like [K03283]
DNAJC6 (100473717): putative tyrosine-protein phosphatase auxilin-like [K09526]
USP8 (100484360): ubiquitin specific peptidase 8 [K11839; EC 3.4.19.12]
STAMBP (100476972): STAM binding protein [K11866; EC 3.4.19.12]
RAB7A (100480073): ras-related protein Rab-7a-like [K07897; EC 3.6.5.2]
HGS (100471988): hepatocyte growth factor-regulated tyrosine kinase substrate-like [K12182]
STAM2 (100484799): signal transducing adaptor molecule (SH3 domain and ITAM motif) 2 [K04705]
STAM (100464654): signal transducing adaptor molecule (SH3 domain and ITAM motif) 1 [K04705]
TSG101 (100472633): tumor susceptibility gene 101 [K12183]
MVB12A (100475371): multivesicular body subunit 12A-like [K12186]
MVB12B (100482331): multivesicular body subunit 12B-like [K12186]
VPS28 (100472618): vacuolar protein sorting-associated protein 28 homolog [K12184]
VPS37B (100470158): vacuolar protein sorting-associated protein 37B-like [K12185]
VPS37C (100476764): vacuolar protein sorting-associated protein 37C-like [K12185]
VPS37A (100473034): vacuolar protein sorting 37 homolog A (S. cerevisiae) [K12185]
VPS37D (100470781): vacuolar protein sorting-associated protein 37D-like [K12185]
SNF8 (100476047): vacuolar-sorting protein SNF8-like [K12188]
VPS36 (100468993): vacuolar protein-sorting-associated protein 36-like [K12190]
CHMP4C (100469159): charged multivesicular body protein 4c-like [K12194, K24782]
CHMP4A (100474294): charged multivesicular body protein 4a-like [K12194]
CHMP4B (100467652): charged multivesicular body protein 4b-like [K12194]
RNF103 (100482517): charged multivesicular body protein 3-like [K12193]
CHMP2A (100479198): charged multivesicular body protein 2a-like [K12191]
CHMP2B (100471117): charged multivesicular body protein 2b-like [K12192]
CHMP7 (100470831): charged multivesicular body protein 7 [K15053]
VPS4A (100478745): vacuolar protein sorting-associated protein 4A-like [K12196]
VPS4B (100484849): vacuolar protein sorting-associated protein 4B-like [K12196]
VTA1 (100472153): vacuolar protein sorting-associated protein VTA1 homolog [K12199]
CHMP1B (100480131): charged multivesicular body protein 1b-like [K12197]
CHMP1A (100465356): charged multivesicular body protein 1a-like [K12197]
CHMP5 (100476915): charged multivesicular body protein 5-like [K12198]
PDCD6IP (100475801): programmed cell death 6 interacting protein [K12200]
EHD3 (100466437): EH domain-containing protein 3-like [K12476]
EHD4 (100479460): EH-domain containing 4 [K12477]
EEA1 (100478615): early endosome antigen 1-like [K12478]
RAB5A (100481281): ras-related protein Rab-5A-like [K07887]
RAB5B (100468736): RAB5B, member RAS oncogene family [K07888]
RAB5C (100469007): ras-related protein Rab-5C-like [K07889]
VPS45 (100471437): vacuolar protein sorting 45 homolog (S. cerevisiae) [K12479]
RABEP1 (100466121): rabaptin, RAB GTPase binding effector protein 1 [K12480]
RBSN (100478668): zinc finger, FYVE domain containing 20 [K12481]
RAB4A (100474207): ras-related protein Rab-4A-like [K07879]
RUFY1 (100470270): RUN and FYVE domain containing 1 [K12482]
EHD1 (100484177): EH domain-containing protein 1-like [K12483]
RAB11A (100477283): ras-related protein Rab-11A-like [K07904]
RAB11B (100476676): ras-related protein Rab-11B-like [K07905]
RAB11FIP5 (100478463): rab11 family-interacting protein 5-like [K12484]
RAB11FIP1 (100472751): rab11 family-interacting protein 1-like [K12484]
RAB11FIP2 (100479720): rab11 family-interacting protein 2-like [K12484]
RAB11FIP4 (100482902): RAB11 family interacting protein 4 (class II) [K12485]
RAB22A (100470251): ras-related protein Rab-22A-like [K07891]
RAB31 (100478988): ras-related protein Rab-31-like [K07891]
PARD3 (100473914): par-3 partitioning defective 3 homolog (C. elegans) [K04237]
PARD6B (100481469): par-6 partitioning defective 6 homolog beta (C. elegans) [K06093]
PARD6A (100465654): par-6 partitioning defective 6 homolog alpha (C. elegans) [K06093]
PARD6G (100472358): partitioning defective 6 homolog gamma-like [K06093]
PRKCZ (100477838): protein kinase C zeta type-like [K06069, K18952; EC 2.7.11.13, 2.7.11.13]
PRKCI (100476899): protein kinase C iota type-like [K06069; EC 2.7.11.13]
CDC42 (100465076): cell division control protein 42 homolog [K04393]
SMAP2 (100476090): small ArfGAP2 [K12486]
SMAP1 (100475255): stromal membrane-associated protein 1-like [K12486]
GIT1 (100477116): ARF GTPase-activating protein GIT1-like [K05737]
GIT2 (100471316): G protein-coupled receptor kinase interacting ArfGAP 2 [K12487]
ASAP1 (100484741): ArfGAP with SH3 domain, ankyrin repeat and PH domain 1 [K12488]
ASAP2 (100483770): arf-GAP with SH3 domain [K12488]
ASAP3 (100472155): arf-GAP with SH3 domain [K12488]
ACAP2 (100467842): arf-GAP with coiled-coil [K12489]
ACAP1 (100481518): ArfGAP with coiled-coil, ankyrin repeat and PH domains 1 [K12489]
ACAP3 (100470728): arf-GAP with coiled-coil [K12489]
ARAP3 (100465375): ArfGAP with RhoGAP domain, ankyrin repeat and PH domain 3 [K12490]
ARAP1 (100481955): arf-GAP with Rho-GAP domain [K12490, K18439]
ARAP2 (100478267): ArfGAP with RhoGAP domain, ankyrin repeat and PH domain 2 [K12490, K18440]
AGAP3 (100466971): arf-GAP with GTPase [K12491]
AGAP2 (100466554): arf-GAP with GTPase [K12491, K17848]
AGAP1 (100484869): ArfGAP with GTPase domain, ankyrin repeat and PH domain 1 [K12491]
100470889: ADP-ribosylation factor GTPase-activating protein 1-like [K12492]
100480268: ADP-ribosylation factor GTPase-activating protein 1-like [K12492]
ARFGAP3 (100475074): ADP-ribosylation factor GTPase-activating protein 3-like [K12493]
ARFGAP2 (100473792): ADP-ribosylation factor GTPase-activating protein 2-like [K12493]
PSD (100483568): PH and SEC7 domain-containing protein 1-like [K12494]
PSD3 (100476735): pleckstrin and Sec7 domain containing 3 [K12494]
PSD2 (100468467): pleckstrin and Sec7 domain containing 2 [K12494]
PSD4 (100483214): pleckstrin and Sec7 domain containing 4 [K12494]
IQSEC1 (100478144): IQ motif and SEC7 domain-containing protein 1-like [K12495]
IQSEC2 (100484296): IQ motif and Sec7 domain 2 [K12495]
IQSEC3 (100481725): IQ motif and Sec7 domain 3 [K12495]
